Pantothenate/CoA biosynthesis in Desulfosediminicola ganghwensis IMCC35004

Genome GCF_005116675.2 (Thermodesulfobacteriota); 7 of 13 orthologous groups present.

- PanB, Ketopantoate hydroxymethyltransferase (COG0413; EC 2.1.2.11): FCL45_RS20505 (WP_136798724.1, 278 aa)
  (6R)-5,10-methylene-5,6,7,8-tetrahydrofolate + 3-methyl-2-oxobutanoate + H2O = 2-dehydropantoate + (6S)-5,6,7,8-tetrahydrofolate
- PanE, Ketopantoate reductase (COG1893; EC 1.1.1.169): FCL45_RS01990 (WP_167495834.1, 313 aa), FCL45_RS06960 (WP_136798965.1, 315 aa), FCL45_RS22645 (WP_136795621.1, 318 aa)
  (R)-pantoate + NADP(+) = 2-dehydropantoate + NADPH + H(+)
- GadA, Aspartate 1-decarboxylase (COG0076; EC 4.1.1.11): FCL45_RS20675 (WP_136796923.1, 536 aa), FCL45_RS22685 (WP_136795628.1, 509 aa)
  L-aspartate + H(+) = beta-alanine + CO2
- PanC, Pantothenate synthetase (pantoate--beta-alanine ligase, AMP-forming) (COG0414; EC 6.3.2.1): FCL45_RS14605 (WP_136799271.1, 283 aa)
  (R)-pantoate + beta-alanine + ATP = (R)-pantothenate + AMP + diphosphate + H(+)
- CoaBC, Phosphopantothenoylcysteine synthetase (COG0452; EC 4.1.1.36;EC 6.3.2.5): FCL45_RS16040 (WP_136798298.1, 399 aa)
  N-[(R)-4-phosphopantothenoyl]-L-cysteine + H(+) = (R)-4'-phosphopantetheine + CO2; (R)-4'-phosphopantothenate + L-cysteine + CTP = N-[(R)-4-phosphopantothenoyl]-L-cysteine + CMP + diphosphate + H(+)
- CoaD, Phosphopantetheine adenylyltransferase (COG0669; EC 2.7.7.3): FCL45_RS19720 (WP_136798018.1, 167 aa)
  (R)-4'-phosphopantetheine + ATP + H(+) = 3'-dephospho-CoA + diphosphate
- CoaE, Dephospho-CoA kinase (COG0237; EC 2.7.1.24): FCL45_RS19155 (WP_136797736.1, 200 aa)
  3'-dephospho-CoA + ATP = ADP + CoA + H(+)
Not found in this genome: PanD (COG0853), aPPS (COG1701), CoaA (COG1072), PanK (COG5146), PoK (COG1829), CAB4 (COG1019)
